Terpenoid backbone biosynthesis - Paenibacillus swuensis
KEGG pathway pswu00900
Organism: Paenibacillus swuensis (Prokaryotes > Bacteria > Bacilli > Paenibacillus)
Projected from a reference pathway through KEGG orthologs, so not all of it need apply to this organism.
Only part of this genome's gene assignments is listed here.
Class: Metabolism > Metabolism of terpenoids and polyketides

Terpenoids, also known as isoprenoids, are a large class of natural products consisting of isoprene (C5) units. There are two biosynthetic pathways, the mevalonate pathway and the non-mevalonate pathway or the MEP/DOXP pathway, for the terpenoid building blocks: isopentenyl diphosphate (IPP) and dimethylallyl diphosphate (DMAPP). The action of prenyltransferases then generates higher-order building blocks: geranyl diphosphate (GPP), farsenyl diphosphate (FPP), and geranylgeranyl diphosphate (GGPP), which are the precursors of monoterpenoids (C10), sesquiterpenoids (C15), and diterpenoids (C20), respectively. Condensation of these building blocks gives rise to the precursors of sterols (C30) and carotenoids (C40). The MEP/DOXP pathway is absent in higher animals and fungi, but in green plants the MEP/DOXP and mevalonate pathways co-exist in separate cellular compartments. The MEP/DOXP pathway, operating in the plastids, is responsible for the formation of essential oil monoterpenes and linalyl acetate, some sesquiterpenes, diterpenes, and carotenoids and phytol. The mevalonate pathway, operating in the cytosol, gives rise to triterpenes, sterols, and most sesquiterpenes.

C5 isoprenoid biosynthesis, non-mevalonate pathway (module M00096, complete in this genome)
Step 1: D-Glyceraldehyde 3-phosphate + Pyruvate <=> 1-Deoxy-D-xylulose 5-phosphate. Pyruvate + D-Glyceraldehyde 3-phosphate <=> 1-Deoxy-D-xylulose 5-phosphate + CO2 (R05636, EC 2.2.1.7). Catalysed by 1-deoxy-D-xylulose-5-phosphate synthase: SY83_19195.
Step 2: 1-Deoxy-D-xylulose 5-phosphate => 2-C-Methyl-D-erythritol 4-phosphate. 2-C-Methyl-D-erythritol 4-phosphate + NADP+ <=> 1-Deoxy-D-xylulose 5-phosphate + NADPH + H+ (R05688, EC 1.1.1.267). Catalysed by 1-deoxy-D-xylulose-5-phosphate reductoisomerase: SY83_16215.
Step 3: 2-C-Methyl-D-erythritol 4-phosphate => 4-(Cytidine 5'-diphospho)-2-C-methyl-D-erythritol. 2-C-Methyl-D-erythritol 4-phosphate + CTP <=> 4-(Cytidine 5'-diphospho)-2-C-methyl-D-erythritol + Diphosphate (R05633, EC 2.7.7.60). Catalysed by 2-C-methyl-D-erythritol 4-phosphate cytidylyltransferase: SY83_11290.
Step 4: 4-(Cytidine 5'-diphospho)-2-C-methyl-D-erythritol => 2-Phospho-4-(cytidine 5'-diphospho)-2-C-methyl-D-erythritol. 4-(Cytidine 5'-diphospho)-2-C-methyl-D-erythritol + ATP <=> 2-Phospho-4-(cytidine 5'-diphospho)-2-C-methyl-D-erythritol + ADP (R05634, EC 2.7.1.148). Catalysed by 4-diphosphocytidyl-2-C-methyl-D-erythritol kinase: ipk (SY83_06540).
Step 5: 2-Phospho-4-(cytidine 5'-diphospho)-2-C-methyl-D-erythritol => 2-C-Methyl-D-erythritol 2,4-cyclodiphosphate. 2-Phospho-4-(cytidine 5'-diphospho)-2-C-methyl-D-erythritol <=> 2-C-Methyl-D-erythritol 2,4-cyclodiphosphate + CMP (R05637, EC 4.6.1.12). Catalysed by 2-C-methyl-D-erythritol 2,4-cyclodiphosphate synthase: SY83_11295.
Step 6: 2-C-Methyl-D-erythritol 2,4-cyclodiphosphate => 1-Hydroxy-2-methyl-2-butenyl 4-diphosphate. 2-C-Methyl-D-erythritol 2,4-cyclodiphosphate + 2 Reduced ferredoxin <=> 1-Hydroxy-2-methyl-2-butenyl 4-diphosphate + H2O + 2 Oxidized ferredoxin (R08689, EC 1.17.7.1). Catalysed by (E)-4-hydroxy-3-methylbut-2-enyl-diphosphate synthase: SY83_13690. Alternatively: 1-Hydroxy-2-methyl-2-butenyl 4-diphosphate + H2O + Oxidized flavodoxin <=> 2-C-Methyl-D-erythritol 2,4-cyclodiphosphate + Reduced flavodoxin (R10859, EC 1.17.7.3). Catalysed by (E)-4-hydroxy-3-methylbut-2-enyl-diphosphate synthase: SY83_13690.
Step 7: 1-Hydroxy-2-methyl-2-butenyl 4-diphosphate => Isopentenyl diphosphate. 1-Hydroxy-2-methyl-2-butenyl 4-diphosphate + 2 Reduced ferredoxin + 2 H+ <=> Isopentenyl diphosphate + 2 Oxidized ferredoxin + H2O (R05884, EC 1.17.7.4). Catalysed by 4-hydroxy-3-methylbut-2-en-1-yl diphosphate reductase: SY83_22310.
Step 8: Isopentenyl diphosphate <=> Dimethylallyl diphosphate (R01123, EC 5.3.3.2). Catalysed by isopentenyl-diphosphate Delta-isomerase: SY83_14365.

C10-C20 isoprenoid biosynthesis, bacteria (module M00364, complete in this genome)
Step 1: Dimethylallyl diphosphate + Isopentenyl diphosphate => Geranyl diphosphate. Dimethylallyl diphosphate + Isopentenyl diphosphate <=> Diphosphate + Geranyl diphosphate (R01658, EC 2.5.1.1). Catalysed by geranylgeranyl diphosphate synthase, type II: SY83_19205.
Step 2: Geranyl diphosphate + Isopentenyl diphosphate => trans,trans-Farnesyl diphosphate. Geranyl diphosphate + Isopentenyl diphosphate <=> Diphosphate + trans,trans-Farnesyl diphosphate (R02003, EC 2.5.1.10). Catalysed by geranylgeranyl diphosphate synthase, type II: SY83_19205.
Step 3: trans,trans-Farnesyl diphosphate + Isopentenyl diphosphate => Geranylgeranyl diphosphate. trans,trans-Farnesyl diphosphate + Isopentenyl diphosphate <=> Diphosphate + Geranylgeranyl diphosphate (R02061, EC 2.5.1.29). Catalysed by geranylgeranyl diphosphate synthase, type II: SY83_19205.

Further reactions
  trans-Anhydromevalonate 5-phosphate => Isopentenyl phosphate. trans-Anhydromevalonate 5-phosphate <=> Isopentenyl phosphate + CO2 (R12895, EC 4.1.1.126). Catalysed by flavin prenyltransferase: SY83_18590.
  1-Hydroxy-2-methyl-2-butenyl 4-diphosphate => Dimethylallyl diphosphate. Dimethylallyl diphosphate + 2 Oxidized ferredoxin + H2O <=> 1-Hydroxy-2-methyl-2-butenyl 4-diphosphate + 2 Reduced ferredoxin + 2 H+ (R08210, EC 1.17.7.4). Catalysed by 4-hydroxy-3-methylbut-2-en-1-yl diphosphate reductase: SY83_22310.
  trans,trans-Farnesyl diphosphate => di-trans,poly-cis-Undecaprenyl diphosphate. trans,trans-Farnesyl diphosphate + 8 Isopentenyl diphosphate <=> di-trans,poly-cis-Undecaprenyl diphosphate + 8 Diphosphate (R06447, EC 2.5.1.31). Catalysed by undecaprenyl diphosphate synthase: SY83_16205.
  trans,trans-Farnesyl diphosphate => all-trans-Heptaprenyl diphosphate. trans,trans-Farnesyl diphosphate + 4 Isopentenyl diphosphate <=> all-trans-Heptaprenyl diphosphate + 4 Diphosphate (R09247, EC 2.5.1.30). Catalysed by heptaprenyl diphosphate synthase component 1: SY83_18605; heptaprenyl diphosphate synthase component 2: SY83_18580.

Modules complete in this genome
  C10-C20 isoprenoid biosynthesis, bacteria (M00364)
  C5 isoprenoid biosynthesis, non-mevalonate pathway (M00096)
